Chloroalkane and chloroalkene degradation in unclassified Lachnospiraceae (metagenomic species pangenome msp_0688)
Subsystem of Gut microbiome atlas model msp_0688, a genome-scale metabolic model of unclassified Lachnospiraceae (metagenomic species pangenome msp_0688). It holds 5 reactions.
The model file names no subsystems; reactions are grouped by the subsystem or pathway that their identifiers have in BiGG, VMH, KEGG or MetaCyc, so a group may be only a fragment of its pathway.

reaction | equation | compartment | EC | gene rule | PMID
rxn03598: Chloroacetaldehyde:NAD+ oxidoreductase | H2O + NAD + 2-Chloroethanal → NADH + 2 H+ + Chloroacetic acid | cytosol | 1.2.1.3 | - | -
rxn14054: trans-3-Chloro-2-propene-1-ol:NAD+ oxidoreductase | NAD + trans-3-Chloro-2-propene-1-ol ⇌ NADH + H+ + 3-Chloroallyl aldehyde | cytosol | 1.1.1.1 | - | -
rxn03552 | H2O + 3-Chloroallyl aldehyde → 3 H+ + trans-3-Chloroacrylic acid | cytosol | 1.2.1.3 | - | -
rxn14089: cis-3-Chloro-2-propene-1-ol:NAD+ oxidoreductase | NAD + cis-3-Chloro-2-propene-1-ol ⇌ NADH + H+ + cis-3-Chloroallyl aldehyde | cytosol | 1.1.1.1 | - | -
rxn06890 | H2O + cis-3-Chloroallyl aldehyde → 3 H+ + cis-3-Chloroacrylic acid | cytosol | 1.2.1.3 | - | -